# Bacterial secretion system - Brevibacillus sp. 7WMA2
KEGG pathway brw03070
Organism: Brevibacillus sp. 7WMA2 (Prokaryotes > Bacteria > Bacilli > Brevibacillus)
Derived from the reference map by orthology, which does not show that the pathway is active here.
Class: Environmental Information Processing > Membrane transport

[Genes]
  secD (GOP56_22305): protein translocase subunit SecD [K03072]
  secF (GOP56_22310): protein translocase subunit SecF [K03074]
  secE (GOP56_16730): preprotein translocase subunit SecE [K03073]
  secG (GOP56_14050): preprotein translocase subunit SecG [K03075]
  secY (GOP56_16915): preprotein translocase subunit SecY [K03076]
  yajC (GOP56_22275): preprotein translocase subunit YajC [K03210]
  yidC (GOP56_06155): membrane protein insertase YidC [K03217]
  yidC (GOP56_15895): membrane protein insertase YidC [K03217]
  secA (GOP56_14380): preprotein translocase subunit SecA [K03070; EC 7.4.2.8]
  ftsY (GOP56_08810): signal recognition particle-docking protein FtsY [K03110]
  ffh (GOP56_08800): signal recognition particle protein [K03106; EC 3.6.5.4]
  tatA (GOP56_18175): twin-arginine translocase TatA/TatE family subunit [K03116]
  tatA (GOP56_19065): twin-arginine translocase TatA/TatE family subunit [K03116]
  tatC (GOP56_18180): twin-arginine translocase subunit TatC [K03118]
  tatC (GOP56_19060): twin-arginine translocase subunit TatC [K03118]
